Thermomonas carbonis KCTC 42013

Carbohydrate-active enzymes of this genome, by CAZy family (locus or protein name [GenBank protein]).
Taxonomy ID: 1463158
Lineage: cellular organisms; Bacteria; Pseudomonadati; Pseudomonadota; Gammaproteobacteria; Lysobacterales; Lysobacteraceae; Thermomonas
Glycoside Hydrolases (GH) in 29 proteins; GlycosylTransferases (GT) in 46 proteins; Polysaccharide Lyases (PL) in 2 proteins; Carbohydrate Esterases (CE) in 4 proteins; Carbohydrate-Binding Modules (CBM) in 9 proteins

GH3
  H9L16_13200 [QNN69607.1]
  H9L16_04440 [QNN70844.1]
  H9L16_10830 (NagZ) [QNN69186.1]
GH5
  H9L16_02590 [QNN70531.1]
GH13
  H9L16_15470 [QNN70004.1]
  H9L16_03695 [QNN70725.1]
  H9L16_15460 [QNN70003.1]
GH16
  H9L16_04445 [QNN70845.1]
GH20
  H9L16_05710 [QNN71065.1]
GH23
  H9L16_10410 [QNN69111.1]
  H9L16_07075 [QNN71307.1]
  H9L16_00650 [QNN70194.1]
  H9L16_03735 [QNN71518.1]
GH23+CBM50
  H9L16_15200 [QNN69962.1]
GH31
  H9L16_13175 [QNN71677.1]
GH35
  H9L16_13170 [QNN69603.1]
GH43+CBM91
  H9L16_05585 [QNN71048.1]
  H9L16_13120 [QNN69595.1]
GH47
  H9L16_15795 [QNN71723.1]
GH74
  H9L16_13160 [QNN71676.1]
GH92
  H9L16_15810 [QNN70056.1]
  H9L16_06335 [QNN71177.1]
GH94
  H9L16_02965 [QNN70599.1]
GH95
  H9L16_13180 [QNN69604.1]
GH97
  H9L16_15450 [QNN70002.1]
GH102
  H9L16_14725 (fragment) [QNN71701.1]
GHnc
  H9L16_10730 (MltG) [QNN69168.1]
  H9L16_06705 [QNN71238.1]
GT2
  H9L16_06565 [QNN71214.1]
  H9L16_04460 [QNN70848.1]
  H9L16_02690 [QNN70550.1]
  H9L16_07865 [QNN71440.1]
  H9L16_01740 [QNN70387.1]
  H9L16_04550 [QNN70864.1]
  H9L16_11405 [QNN69278.1]
  H9L16_13315 [QNN69630.1]
  H9L16_15385 [QNN69993.1]
  H9L16_11340 [QNN69265.1]
  H9L16_06570 [QNN71215.1]
  H9L16_10560 [QNN69140.1]
  H9L16_11350 [QNN69267.1]
  H9L16_10530 [QNN69134.1]
  H9L16_10440 [QNN69117.1]
GT2+GTnc
  H9L16_08585 [QNN68800.1]
  H9L16_07605 [QNN71589.1]
GT4
  H9L16_08100 [QNN68717.1]
  H9L16_11385 [QNN69274.1]
  H9L16_11395 [QNN69276.1]
  H9L16_10550 [QNN69138.1]
  H9L16_10505 [QNN69129.1]
  H9L16_11320 [QNN69261.1]
  H9L16_10545 [QNN69137.1]
  H9L16_02700 [QNN70552.1]
  H9L16_10555 [QNN69139.1]
  H9L16_12415 [QNN69471.1]
  H9L16_06295 [QNN71564.1]
  H9L16_11420 [QNN69281.1]
  H9L16_11315 [QNN69260.1]
  H9L16_11365 (fragment) [QNN69270.1]
  H9L16_10570 (fragment) [QNN69142.1]
GT9
  H9L16_10585 [QNN69144.1]
GT19
  H9L16_00250 (LpxB) [QNN70128.1]
GT20
  H9L16_08195 (OtsA) [QNN68733.1]
GT28
  H9L16_07990 (MurG) [QNN71597.1]
GT30
  H9L16_02675 (WaaA) [QNN70547.1]
GT51
  H9L16_08590 (MrcB) [QNN68801.1]
  H9L16_01745 (MtgA) [QNN70388.1]
  H9L16_12535 (PbpC) [QNN69491.1]
GT119
  H9L16_07985 (FtsW) [QNN68698.1]
  H9L16_06685 (RodA) [QNN71236.1]
GT121
  H9L16_02695 [QNN70551.1]
GTnc
  H9L16_07860 [QNN71594.1]
PL1
  H9L16_06080 [QNN71132.1]
PL10
  H9L16_06105 (PelA) [QNN71560.1]
CE9
  H9L16_05675 (NagA) [QNN71060.1]
CE11
  H9L16_08020 [QNN68703.1]
CE12
  H9L16_06125 [QNN71140.1]
CE20
  H9L16_13165 [QNN69602.1]
CBM4
  H9L16_02800 [QNN70571.1]
CBM8
  H9L16_13210 [QNN69609.1]
CBM48+GH13
  H9L16_15455 [QNN71717.1]
CBM50
  H9L16_05035 [QNN70950.1]
  H9L16_06270 [QNN71166.1]
  H9L16_09975 [QNN69039.1]